AGORA2 Acidaminococcus fermentans DSM 20731: Reactions with no subsystem
Organism: Acidaminococcus fermentans DSM 20731
4 reactions and 1 gene.

1. ATP synthase (four protons for one ATP), periplasmatic (ATPS4pp)
   ADP [cytosol] + 4 H+ [periplasm] + phosphate [cytosol] → ATP [cytosol] + H2O [cytosol] + 3 H+ [cytosol]

2. flavin reductase (NAD) (FLVRx), EC 1.5.1.36, 1.5.1.41
   H+ + NADH + Riboflavin → NAD+ + Reduced riboflavin  (cytosol)
   Genes: g.2555.peg.236

3. hydrogen:ferredoxin oxidoreductase (HYD4), EC 1.12.7.2
   Reduced ferredoxin → Oxidized ferredoxin + Hydrogen  (cytosol)

4. biomass400
   0.0030965 10-Formyltetrahydrofolate + 0.0030965 2-Demethylmenaquinone 8 + 0.0030965 5-Methyltetrahydrofolate + 0.0030965 acyl carrier protein + 0.025011 Peptidoglycan polymer (n subunits) + 0.0030965 Adenosylcobalamin + 0.42793 L-alanine + 0.0030965 S-Adenosyl-L-methionine + 0.2467 L-arginine + 0.20083 L-asparagine + 0.20083 L-aspartate + 40.1102 ATP + 0.0030965 calcium(2+) + 0.0030965 Chloride + 0.010648 cardiolipin (tetraoctadecanoyl, n-C18:0) + 0.010648 cardiolipin (14-methyl-hexadecanoyl, anteiso-C17) + 0.010648 cardiolipin (15-methyl-hexadecanoyl, iso-C17) + 0.0030965 CoA + 0.0030965 Co2+ + 0.025011 core oligosaccharide lipid A + 0.084104 CTP + 0.0030965 Cu2+ + 0.076146 L-cysteine + 0.014148 dATP + 0.017892 dCTP + 0.017892 dGTP + DNA replication + 0.02504 dTDP-L-rhamnose + 0.014148 dTTP + 0.0030965 FAD + 0.0030965 Fe2+ + 0.0030965 Fe3+ + 0.21909 L-glutamine + 0.21909 L-glutamate + 0.50987 Glycine + 0.0030965 Reduced glutathione + 0.13541 GTP + 35.5403 H2O + 0.079264 L-histidine + 0.2418 L-isoleucine + 0.0030965 potassium + 0.02504 KDO(2)-lipid IV(A) with laurate + 0.37539 L-leucine + 0.28544 L-lysine + 0.1278 L-methionine + 0.0030965 magnesium + 0.0030965 Mn2+ + 0.0030965 Menaquinone 8 + 0.0030965 NAD+ + 0.0030965 NADP+ + 0.010648 phosphatidylethanolamine (dioctadecanoyl, n-C18:0) + 0.010648 Phosphatidylethanolamine (14-methyl-hexadecanoyl, anteiso-C17) + 0.010648 Phosphatidylethanolamine (15-methyl-hexadecanoyl, iso-C17) + 0.010648 Phosphatidylglycerol (dioctadecanoyl, n-C18:0) + 0.010648 Phosphatidylglycerol (14-methyl-hexadecanoyl, anteiso-C17) + 0.010648 Phosphatidylglycerol (15-methyl-hexadecanoyl, iso-C17) + 0.15452 L-phenylalanine + 0.0030965 Protoheme + 0.18435 L-proline + Protein biosynthesis + 0.0030965 Putrescine + 0.0030965 Pyridoxal 5-phosphate + 0.0030965 Ubiquinone-8 + 0.0030965 Riboflavin + RNA transcription + 0.17946 L-serine + 0.0030965 Siroheme + 0.0030965 sulfate + 0.0030965 Spermidine + 0.0030965 5,6,7,8-Tetrahydrofolate + 0.0030965 Thiamine diphosphate + 0.21107 L-threonine + 0.047202 L-tryptophan + 0.12068 L-tyrosine + 0.025011 Undecaprenyl diphosphate + 0.090832 UTP + 0.35223 L-valine + 0.0030965 Zinc → 0.025011 Peptidoglycan polymer (n-1 subunits) + 40 ADP + 0.0030965 apoprotein + Produced biomass + 0.0030965 Cobinamide + 0.0030965 5,6-Dimethylbenzimidazole + 40 H+ + 39.9969 phosphate + 0.4846 Diphosphate  (cytosol)